L-histidine degradation into L-glutamate in Streptomyces liliifuscus

Class: Amino-acid degradation. Proteins placed by automatic annotation (unreviewed entries).

Sub-pathway: N-formimidoyl-L-glutamate from L-histidine
Step 1 of 3: histidine ammonia-lyase (EC 4.3.1.3). Genes: hutH (JEQ17_17925, A0A7T7L5C8)
  L-histidine = trans-urocanate + NH4(+) [RHEA:21232]
Step 2 of 3: urocanate hydratase (EC 4.2.1.49). Genes: hutU (JEQ17_19130, A0A7T7I5F9)
  4-imidazolone-5-propanoate = trans-urocanate + H2O [RHEA:13101]
Step 3 of 3: imidazolonepropionase (EC 3.5.2.7). Genes: hutI (JEQ17_19115, A0A7T7RHD1)
  4-imidazolone-5-propanoate + H2O = N-formimidoyl-L-glutamate [RHEA:23660]
